Disease: Glutaric Aciduria 2
Species: Mus musculus
Database: Rat Genome Database disease ontology annotations
Identifier: DOID:9001253
Synonyms: Glutaric acidemia 2 A; GLUTARIC ACIDEMIA TYPE 2A
Parent terms: is a multiple acyl-CoA dehydrogenase deficiency; is a Glutaric Aciduria
Evidence codes: ISO sequence orthology

Genes annotated directly (1):
- Etfa (electron transferring flavoprotein, alpha polypeptide): ISO from ClinVar PMID:12815589
